A KEGG organism pathway
Organism: Cynara cardunculus var. scolymus (artichoke) (Eukaryotes > Plants > Eudicots > Daisy family)
Genes are placed on KEGG's reference pathway by orthology. The organism may not use every step.

## Reaction sequence 1 (genes listed for only part of it)
Step 1: (S)-2,3-Epoxysqualene <=> Cycloartenol (R03200, EC 5.4.99.8). Catalysed by cycloartenol synthase: 112527330, 112515286, 112502198.
Step 2: Cycloartenol => 24-Methylidenecycloartanol. Cycloartenol + S-Adenosyl-L-methionine <=> 24-Methylidenecycloartanol + S-Adenosyl-L-homocysteine (R07481, EC 2.1.1.41). Catalysed by sterol 24-C-methyltransferase: 112522572.
Step 3: 24-Methylidenecycloartanol => 3beta-Hydroxy-4beta,14alpha-dimethyl-9beta,19-cyclo-5alpha-ergost-24(24(1))-en-4alpha-carboxylate. 24-Methylidenecycloartanol + 6 Ferrocytochrome b5 + 3 Oxygen + 6 H+ <=> 3beta-Hydroxy-4beta,14alpha-dimethyl-9beta,19-cyclo-5alpha-ergost-24(24(1))-en-4alpha-carboxylate + 6 Ferricytochrome b5 + 4 H2O (R12377, EC 1.14.18.10). Catalysed by plant 4,4-dimethylsterol C-4alpha-methyl-monooxygenase: 112521181, 112526832, 112527858.
Step 4: 3beta-Hydroxy-4beta,14alpha-dimethyl-9beta,19-cyclo-5alpha-ergost-24(24(1))-en-4alpha-carboxylate => Cycloeucalenone. 3beta-Hydroxy-4beta,14alpha-dimethyl-9beta,19-cyclo-5alpha-ergost-24(24(1))-en-4alpha-carboxylate + NAD+ <=> Cycloeucalenone + NADH + CO2 + H+ (R12371, EC 1.1.1.418). Catalysed by plant 3beta-hydroxysteroid-4alpha-carboxylate 3-dehydrogenase: 112508871, 112522090, 112503045, 112511529.
Step 5: Cycloeucalenone => Cycloeucalenol. Reaction R12399. No gene is listed for this step.
Step 6: Cycloeucalenol <=> Obtusifoliol (R03775, EC 5.5.1.9). Catalysed by cycloeucalenol cycloisomerase: 112509434.
Step 7: Obtusifoliol => 4alpha-Methyl-5alpha-ergosta-8,14,24(28)-trien-3beta-ol. Obtusifoliol + 3 [Reduced NADPH---hemoprotein reductase] + 3 Oxygen <=> 4alpha-Methyl-5alpha-ergosta-8,14,24(28)-trien-3beta-ol + Formate + 3 [Oxidized NADPH---hemoprotein reductase] + 4 H2O (R05731, EC 1.14.14.154). Catalysed by sterol 14alpha-demethylase: 112502448, 112527780.
Step 8: 4alpha-Methyl-5alpha-ergosta-8,14,24(28)-trien-3beta-ol => 4alpha-Methylfecosterol. 4alpha-Methyl-5alpha-ergosta-8,14,24(28)-trien-3beta-ol + NADPH + H+ <=> 4alpha-Methylfecosterol + NADP+ (R07483, EC 1.3.1.70). Catalysed by Delta14-sterol reductase: 112521995.
Step 9: 4alpha-Methylfecosterol <=> 24-Methylenelophenol (R07484, EC 5.3.3.5). Catalysed by cholestenol Delta-isomerase: 112507100.
Step 10: 24-Methylenelophenol => 24-Ethylidenelophenol. S-Adenosyl-L-methionine + 24-Methylenelophenol <=> S-Adenosyl-L-homocysteine + 24-Ethylidenelophenol (R05776, EC 2.1.1.143). Catalysed by 24-methylenesterol C-methyltransferase: 112525279, 112528178, 112525875.
Step 11: 24-Ethylidenelophenol => 4alpha-Carboxy-stigmasta-7,24(24(1))-dien-3beta-ol. 24-Ethylidenelophenol + 6 Ferrocytochrome b5 + 3 Oxygen + 6 H+ <=> 4alpha-Carboxy-stigmasta-7,24(24(1))-dien-3beta-ol + 6 Ferricytochrome b5 + 4 H2O (R12379, EC 1.14.18.11). Catalysed by plant 4alpha-monomethylsterol monooxygenase: 112512724, 112518020.
Step 12: 4alpha-Carboxy-stigmasta-7,24(24(1))-dien-3beta-ol => Avenastenone. 4alpha-Carboxy-stigmasta-7,24(24(1))-dien-3beta-ol + NAD+ <=> Avenastenone + NADH + CO2 + H+ (R12376, EC 1.1.1.418). Catalysed by plant 3beta-hydroxysteroid-4alpha-carboxylate 3-dehydrogenase: 112508871, 112522090, 112503045, 112511529.
Step 13: Avenastenone => Delta7-Avenasterol. Reaction R12401. No gene is listed for this step.
Step 14: Delta7-Avenasterol => 5-Dehydroavenasterol. Delta7-Avenasterol + 2 Ferrocytochrome b5 + Oxygen + 2 H+ <=> 5-Dehydroavenasterol + 2 Ferricytochrome b5 + 2 H2O (R07486, EC 1.14.19.20). Catalysed by Delta7-sterol 5-desaturase: 112502094, 112512711, 112520405.
Step 15: 5-Dehydroavenasterol <=> Isofucosterol (R07487, EC 1.3.1.21). Catalysed by 7-dehydrocholesterol reductase: 112516735.
Step 16: Isofucosterol => beta-Sitosterol. Isofucosterol + NADPH + H+ <=> beta-Sitosterol + NADP+ (R07488, EC 1.3.1.-). Catalysed by Delta24-sterol reductase: 112525197, 112528552.
Step 17: From the product of step 9: 24-Methylenelophenol => 3beta-Hydroxyergosta-7,24(24(1))-dien-4alpha-carboxylate. 24-Methylenelophenol + 6 Ferrocytochrome b5 + 3 Oxygen + 6 H+ <=> 3beta-Hydroxyergosta-7,24(24(1))-dien-4alpha-carboxylate + 6 Ferricytochrome b5 + 4 H2O (R12378, EC 1.14.18.11). Catalysed by plant 4alpha-monomethylsterol monooxygenase: 112512724, 112518020.
Step 18: 3beta-Hydroxyergosta-7,24(24(1))-dien-4alpha-carboxylate => Episterone. 3beta-Hydroxyergosta-7,24(24(1))-dien-4alpha-carboxylate + NAD+ <=> Episterone + NADH + CO2 + H+ (R12375, EC 1.1.1.418). Catalysed by plant 3beta-hydroxysteroid-4alpha-carboxylate 3-dehydrogenase: 112508871, 112522090, 112503045, 112511529.
Step 19: Episterone => Episterol. Reaction R12400. No gene is listed for this step.
Step 20: Episterol => 5-Dehydroepisterol. Episterol + 2 Ferrocytochrome b5 + Oxygen + 2 H+ <=> 5-Dehydroepisterol + 2 Ferricytochrome b5 + 2 H2O (R07491, EC 1.14.19.20). Catalysed by Delta7-sterol 5-desaturase: 112502094, 112512711, 112520405.
Step 21: 5-Dehydroepisterol <=> 24-Methylenecholesterol (R07492, EC 1.3.1.21). Catalysed by 7-dehydrocholesterol reductase: 112516735.
Step 22: 24-Methylenecholesterol => Campesterol. 24-Methylenecholesterol + NADPH + H+ <=> Campesterol + NADP+ (R07493, EC 1.3.1.-). Catalysed by Delta24-sterol reductase: 112525197, 112528552.

## Reaction sequence 2 (genes listed for only part of it)
Step 1: trans,trans-Farnesyl diphosphate => Presqualene diphosphate. 2 trans,trans-Farnesyl diphosphate <=> Diphosphate + Presqualene diphosphate (R00702, EC 2.5.1.21). Catalysed by farnesyl-diphosphate farnesyltransferase: 112525044, 112522476.
Step 2: Presqualene diphosphate => Squalene. Presqualene diphosphate + NADPH + H+ <=> Diphosphate + Squalene + NADP+ (R02872, EC 2.5.1.21). Catalysed by farnesyl-diphosphate farnesyltransferase: 112525044, 112522476.
Step 3: Squalene => (S)-2,3-Epoxysqualene. Squalene + Oxygen + [Reduced NADPH---hemoprotein reductase] <=> (S)-2,3-Epoxysqualene + [Oxidized NADPH---hemoprotein reductase] + H2O (R02874, EC 1.14.14.17). Catalysed by squalene monooxygenase: 112506522, 112506592, 112519150, 112516273, 112514431, 112516564.
Step 4: (S)-2,3-Epoxysqualene => Lanosterol. Reaction R03199. No gene is listed for this step.
Step 5: Lanosterol => 4,4-Dimethyl-5alpha-cholesta-8,14,24-trien-3beta-ol. Lanosterol + 3 [Reduced NADPH---hemoprotein reductase] + 3 Oxygen <=> 4,4-Dimethyl-5alpha-cholesta-8,14,24-trien-3beta-ol + Formate + 3 [Oxidized NADPH---hemoprotein reductase] + 4 H2O (R05640, EC 1.14.14.154). Catalysed by sterol 14alpha-demethylase: 112502448, 112527780.
Step 6: 4,4-Dimethyl-5alpha-cholesta-8,14,24-trien-3beta-ol => 14-Demethyllanosterol. 14-Demethyllanosterol + NADP+ <=> 4,4-Dimethyl-5alpha-cholesta-8,14,24-trien-3beta-ol + NADPH + H+ (R05639, EC 1.3.1.70). Catalysed by Delta14-sterol reductase: 112521995.
Step 7: 14-Demethyllanosterol => 4alpha-Methylzymosterol-4-carboxylate. Reaction R07509. No gene is listed for this step.
Step 8: 4alpha-Methylzymosterol-4-carboxylate => 3-Keto-4-methylzymosterol. Reaction R07494. No gene is listed for this step.
Step 9: 3-Keto-4-methylzymosterol => 4alpha-Methylzymosterol. Reaction R07495. No gene is listed for this step.
Step 10: 4alpha-Methylzymosterol => 4alpha-Carboxy-5alpha-cholesta-8,24-dien-3beta-ol. Reaction R12403. No gene is listed for this step.
Step 11: 4alpha-Carboxy-5alpha-cholesta-8,24-dien-3beta-ol => Zymosterone. Reaction R12404. No gene is listed for this step.
Step 12: Zymosterone => Zymosterol. Reaction R12405. No gene is listed for this step.
Step 13: Zymosterol <=> 5alpha-Cholest-8-en-3beta-ol. Zymosterol + NADPH + H+ <=> 5alpha-Cholest-8-en-3beta-ol + NADP+ (R07498, EC 1.3.1.72). Catalysed by Delta24-sterol reductase: 112525197, 112528552.
Step 14: 5alpha-Cholest-8-en-3beta-ol => Lathosterol. Lathosterol <=> 5alpha-Cholest-8-en-3beta-ol (R03353, EC 5.3.3.5). Catalysed by cholestenol Delta-isomerase: 112507100.
Step 15: Lathosterol => 7-Dehydrocholesterol. Lathosterol + 2 Ferrocytochrome b5 + Oxygen + 2 H+ <=> 7-Dehydrocholesterol + 2 Ferricytochrome b5 + 2 H2O (R07215, EC 1.14.19.20). Catalysed by Delta7-sterol 5-desaturase: 112502094, 112512711, 112520405.
Step 16: 7-Dehydrocholesterol => Cholesterol. Cholesterol + NAD+ <=> 7-Dehydrocholesterol + NADH + H+ (R01451, EC 1.3.1.21). Catalysed by 7-dehydrocholesterol reductase: 112516735. Alternatively: Cholesterol + NADP+ <=> 7-Dehydrocholesterol + NADPH + H+ (R01456, EC 1.3.1.21). Catalysed by 7-dehydrocholesterol reductase: 112516735.

## Further reactions
  Zymosterol => Fecosterol. S-Adenosyl-L-methionine + Zymosterol <=> S-Adenosyl-L-homocysteine + Fecosterol (R04427, EC 2.1.1.41). Catalysed by sterol 24-C-methyltransferase: 112522572.
  beta-Sitosterol => Stigmasterol. beta-Sitosterol + NADPH + H+ + Oxygen <=> Stigmasterol + NADP+ + 2 H2O (R07489, EC 1.14.19.41). Catalysed by sterol 22-desaturase: LOC112504656 (112504656).
  Episterol => 5,7,24(28)-Ergostatrienol. Episterol + 2 Ferrocytochrome b5 + Oxygen + 2 H+ <=> 5,7,24(28)-Ergostatrienol + 2 Ferricytochrome b5 + 2 H2O (R07505). Catalysed by Delta7-sterol 5-desaturase: 112502094, 112512711, 112520405.
  24-Methylenecholesterol => 24-epi-Campesterol. 24-Methylenecholesterol + NADPH + H+ <=> 24-epi-Campesterol + NADP+ (R11096, EC 1.3.1.-). Catalysed by Delta24-sterol reductase: 112525197, 112528552.
  24-epi-Campesterol => Brassicasterol. 24-epi-Campesterol + NADPH + H+ + Oxygen <=> Brassicasterol + NADP+ + 2 H2O (R11097, EC 1.14.19.41). Catalysed by sterol 22-desaturase: LOC112504656.
  Lanosterol <=> 24,25-Dihydrolanosterol. Lanosterol + NADPH + H+ <=> 24,25-Dihydrolanosterol + NADP+ (R03689, EC 1.3.1.72). Catalysed by Delta24-sterol reductase: 112525197, 112528552.
  Lanosterol => 4,4-Dimethyl-5alpha-cholesta-8,14,24-trien-3beta-ol. Lanosterol + 6 Reduced ferredoxin + 6 H+ + 3 Oxygen <=> 4,4-Dimethyl-5alpha-cholesta-8,14,24-trien-3beta-ol + Formate + 6 Oxidized ferredoxin + 4 H2O (R12323, EC 1.14.15.36). Catalysed by sterol 14alpha-demethylase: 112502448, 112527780.
  14-Demethyllanosterol <=> 4,4-Dimethyl-5alpha-cholesta-8-en-3beta-ol. 14-Demethyllanosterol + NADPH + H+ <=> 4,4-Dimethyl-5alpha-cholesta-8-en-3beta-ol + NADP+ (R07499, EC 1.3.1.72). Catalysed by Delta24-sterol reductase: 112525197, 112528552.
  Zymosterol <=> 5alpha-Cholesta-7,24-dien-3beta-ol (R04804, EC 5.3.3.5). Catalysed by cholestenol Delta-isomerase: 112507100.
  7-Dehydrodesmosterol <=> 7-Dehydrocholesterol. 7-Dehydrodesmosterol + NADPH + H+ <=> 7-Dehydrocholesterol + NADP+ (R07507, EC 1.3.1.72). Catalysed by Delta24-sterol reductase: 112525197, 112528552.
  Lathosterol <=> 5alpha-Cholesta-7,24-dien-3beta-ol. Lathosterol + NADP+ <=> 5alpha-Cholesta-7,24-dien-3beta-ol + NADPH + H+ (R05703, EC 1.3.1.72). Catalysed by Delta24-sterol reductase: 112525197, 112528552.
  Cholesterol <=> Desmosterol. Cholesterol + NADP+ <=> Desmosterol + H+ + NADPH (R01457, EC 1.3.1.72). Catalysed by Delta24-sterol reductase: 112525197, 112528552.
  Cholesterol ester => Cholesterol. Cholesterol ester + H2O <=> Cholesterol + Fatty acid (R01462, EC 3.1.1.13). Catalysed by lysosomal acid lipase/cholesteryl ester hydrolase: LOC112500473 (112500473), LOC112516900 (112516900), LOC112516327 (112516327), LOC112515815 (112515815); TAG lipase / steryl ester hydrolase / phospholipase A2 / LPA acyltransferase: 112508224, 112513615, 112518451.

## Compounds on the reference map, across all species
Cholesterol; trans,trans-Farnesyl diphosphate; Squalene; (S)-2,3-Epoxysqualene; 7-Dehydrocholesterol; Lathosterol; Calcidiol; Calcitriol; Ergosterol; Lanosterol; beta-Sitosterol; Campesterol; Desmosterol; Cycloartenol; Obtusifoliol; Cycloeucalenol; Cholesterol ester; Presqualene diphosphate; 5alpha-Cholest-8-en-3beta-ol; Fecosterol; 4alpha-Methylzymosterol; 7-Dehydrodesmosterol; 14-Demethyllanosterol; 24,25-Dihydrolanosterol; Zymosterol; 5alpha-Cholesta-7,24-dien-3beta-ol; Ergosta-5,7,22,24(28)-tetraen-3beta-ol; Vitamin D2; Stigmasterol; Vitamin D3; Secalciferol; Brassicasterol; Isofucosterol; 24-Methylidenecycloartanol; 4,4-Dimethyl-5alpha-cholesta-8,14,24-trien-3beta-ol; 4alpha-Methyl-5alpha-ergosta-8,14,24(28)-trien-3beta-ol; 24-Methylenelophenol; 24-Ethylidenelophenol; 4alpha-Methylfecosterol; Episterol; 5-Dehydroepisterol; 24-Methylenecholesterol; Delta7-Avenasterol; 5-Dehydroavenasterol; 4alpha-Methylzymosterol-4-carboxylate; 3-Keto-4-methylzymosterol; 4,4-Dimethyl-5alpha-cholesta-8-en-3beta-ol; Calcitetrol; 24-epi-Campesterol; 4alpha-Carboxy-5alpha-cholesta-8,24-dien-3beta-ol; 3beta-Hydroxy-4beta,14alpha-dimethyl-9beta,19-cyclo-5alpha-ergost-24(24(1))-en-4alpha-carboxylate; 3beta-Hydroxyergosta-7,24(24(1))-dien-4alpha-carboxylate; 4alpha-Carboxy-stigmasta-7,24(24(1))-dien-3beta-ol; Cycloeucalenone; Episterone; Avenastenone; Zymosterone

Name of this pathway: Steroid biosynthesis - Cynara cardunculus var. scolymus (artichoke)
KEGG pathway ccav00100
Class: Metabolism > Lipid metabolism

## Modules complete in this genome
  Phytosterol biosynthesis, squalene 2,3-epoxide => campesterol/sitosterol (M00917)

## Related pathways
  Terpenoid backbone biosynthesis; Brassinosteroid biosynthesis
